Organism: Perca flavescens. Proteins placed by automatic annotation (unreviewed entries).

Sub-pathway: (S)-3-hydroxy-3-methylglutaryl-CoA from 3-isovaleryl-CoA
Step 1 of 3: isovaleryl-CoA dehydrogenase (EC 1.3.8.4); short-chain acyl-CoA dehydrogenase (EC 1.3.8.1). Genes: EPR50_G00204880 (A0A484C4K7)
  3-methylbutanoyl-CoA + oxidized [electron-transfer flavoprotein] + H(+) = 3-methylbut-2-enoyl-CoA + reduced [electron-transfer flavoprotein] [RHEA:12276]
  pentanoyl-CoA + oxidized [electron-transfer flavoprotein] + H(+) = (2E)-pentenoyl-CoA + reduced [electron-transfer flavoprotein] [RHEA:43456]
  butanoyl-CoA + oxidized [electron-transfer flavoprotein] + H(+) = (2E)-butenoyl-CoA + reduced [electron-transfer flavoprotein] [RHEA:24004]
  hexanoyl-CoA + oxidized [electron-transfer flavoprotein] + H(+) = (2E)-hexenoyl-CoA + reduced [electron-transfer flavoprotein] [RHEA:43464]
Step 2 of 3: methylcrotonoyl-CoA carboxylase (EC 6.4.1.4). Genes: EPR50_G00102340 (A0A484D0W2), EPR50_G00053380 (A0A484DCS1)
  3-methylbut-2-enoyl-CoA + hydrogencarbonate + ATP = 3-methyl-(2E)-glutaconyl-CoA + ADP + phosphate + H(+) [RHEA:13589]

Pathway: L-leucine degradation (amino-acid degradation) in Perca flavescens.
